cokagem C.okamuranus carotenoid curated: C4 photosynthetic carbon assimilation cycle, PEPCK type
Organism: Cladosiphon okamuranus
10 reactions and 25 genes.

1. L-alanine:2-oxoglutarate aminotransferase (ALANINE-AMINOTRANSFERASE-RXN)
   2-oxoglutarate + L-alanine <-> L-glutamate + pyruvate  (cytosol)
   Genes: (g6941.t1) or (g13902.t1)

2. L-phenylalanine:2-oxoglutarate aminotransferase (ASPAMINOTRANS-RXN)
   L-aspartate + 2-oxoglutarate <-> L-glutamate + oxaloacetate  (cytosol)
   Genes: (g3747.t1) or (g14629.t1) or (g5380.t1) or (g12409.t1) or (g11537.t1) or (g11407.t2) or (g11407.t1)

3. L-phenylalanine:2-oxoglutarate aminotransferase (RXN-13697)
   L-aspartate + 2-oxoglutarate <-> oxaloacetate + L-glutamate  (cytosol)
   Genes: (g3747.t1) or (g12409.t1) or (g14629.t1) or (g5380.t1) or (g11537.t1) or (g11407.t2) or (g11407.t1)

4. alanine transaminase (RXN-13698)
   L-alanine + 2-oxoglutarate <-> L-glutamate + pyruvate  (cytosol)
   Genes: (g6941.t1) or (g13902.t1)

5. pyruvate, phosphate dikinase (PYRUVATEORTHOPHOSPHATE-DIKINASE-RXN)
   ATP + pyruvate + phosphate <-> phosphoenolpyruvate + H+ + diphosphate + AMP  (cytosol)
   Genes: g10552.t1

6. phosphoenolpyruvate carboxylase (PEPCARBOX-RXN)
   hydrogencarbonate + phosphoenolpyruvate -> phosphate + oxaloacetate  (cytosol)
   Genes: g10306.t1

7. (S)-Malate:NADP+ oxidoreductase (MALATE-DEHYDROGENASE-NADP+-RXN)
   oxaloacetate + H+ + NADPH -> (S)-malate + NADP+  (cytosol)
   Genes: g14471.t1

8. oxaloacetate decarboxylase (MALIC-NADP-RXN)
   (S)-malate + NADP+ -> NADPH + CO2 + pyruvate  (cytosol)
   Genes: (g10342.t1) or (g10342.t2) or (g5462.t1) or (g8130.t1) or (g9346.t1)

9. phosphoenolpyruvate carboxykinase (ATP) (PEPCARBOXYKIN-RXN)
   oxaloacetate + ATP -> phosphoenolpyruvate + ADP + CO2  (cytosol)
   Genes: g14797.t1

10. carbonate dehydratase (RXN0-5224)
   hydrogencarbonate + H+ <-> CO2 + H2O  (cytosol)
   Genes: (g5040.t1) or (g6152.t1) or (g6152.t2) or (g10355.t1) or (g11258.t1) or (g8692.t1) or (g5037.t1)